Alpha-ribazole biosynthesis in Streptomyces pristinaespiralis ATCC 25486

Class: Nucleoside biosynthesis. Proteins placed by automatic annotation (unreviewed entries).

Sub-pathway: alpha-ribazole from 5,6-dimethylbenzimidazole
Step 1 of 2: nicotinate-nucleotide--dimethylbenzimidazole phosphoribosyltransferase (EC 2.4.2.21). Genes: SSDG_07030 (D6X8N2), cobT (SSDG_07251, D6XA61)
  5,6-dimethylbenzimidazole + nicotinate beta-D-ribonucleotide = alpha-ribazole 5'-phosphate + nicotinate + H(+) [RHEA:11196]
